Thiamine diphosphate biosynthesis in Aquiflexum balticum DSM 16537

Class: Cofactor biosynthesis. Proteins placed by automatic annotation (unreviewed entries).

Sub-pathway: thiamine diphosphate from thiamine phosphate
Step 1 of 1: thiamine-phosphate kinase (EC 2.7.4.16). Genes: thiL (SAMN00777080_4279, A0A1W2HA04)
  thiamine phosphate + ATP = thiamine diphosphate + ADP [RHEA:15913]
